Lelliottia_amnigena_S30_bc30__testmultiplegenomes_RAST_fbamodel_SEED_model (TheMEMOLab/SalmonMicrobialGenomeAtlas_SMGA): Biotin metabolism
Organism: Lelliottia amnigena
7 reactions and 9 genes.
The model file names no subsystems; reactions are grouped by the subsystem or pathway that their identifiers have in BiGG, VMH, KEGG or MetaCyc, so a group may be only a fragment of its pathway.

1. Biotin sulfoxide reductase (rxn08179_c0)
   NADPH + H+ + d-biotin d-sulfoxide -> H2O + NADP + BIOT  (cytosol_0)
   Genes: (Lelliottia_amnigena_S30_bc30__testmultiplegenomes.RAST.CDS.1934 or Lelliottia_amnigena_S30_bc30__testmultiplegenomes.RAST.CDS.1933) or (Lelliottia_amnigena_S30_bc30__testmultiplegenomes.RAST.CDS.1934 or Lelliottia_amnigena_S30_bc30__testmultiplegenomes.RAST.CDS.1933)

2. Biotin:CoA ligase (AMP-forming) (rxn00792_c0), EC 6.2.1.11, 6.3.4.10, 6.3.4.11
   ATP + BIOT -> PPi + Biotinyl-5-AMP  (cytosol_0)
   Genes: Lelliottia_amnigena_S30_bc30__testmultiplegenomes.RAST.CDS.2373 or Lelliottia_amnigena_S30_bc30__testmultiplegenomes.RAST.CDS.2372

3. Biotinyl-5'-AMP:apo-[carboxylase] ligase (AMP-forming) (rxn06864_c0), EC 6.3.4.10, 6.3.4.11, 6.3.4.15
   Biotinyl-5-AMP + Apo-[carboxylase] <-> AMP + H+ + Holo-[carboxylase]  (cytosol_0)
   Genes: Lelliottia_amnigena_S30_bc30__testmultiplegenomes.RAST.CDS.2373 or Lelliottia_amnigena_S30_bc30__testmultiplegenomes.RAST.CDS.2372

4. 6 Carboxyhexanoyl CoA L alanine C carboxyhexanoyltransferase decarboxylating (rxn02297_c0), EC 2.3.1.47
   L-Alanine + H+ + Pimeloyl-CoA -> CoA + CO2 + 8-Amino-7-oxononanoate  (cytosol_0)
   Genes: Lelliottia_amnigena_S30_bc30__testmultiplegenomes.RAST.CDS.828

5. S-Adenosyl-L-methionine:8-amino-7-oxononanoate aminotransferase (rxn02312_c0), EC 2.6.1.62
   S-Adenosyl-L-methionine + 8-Amino-7-oxononanoate <-> 7-8-Diaminononanoate + S-Adenosyl-4-methylthio-2-oxobutanoate  (cytosol_0)
   Genes: Lelliottia_amnigena_S30_bc30__testmultiplegenomes.RAST.CDS.830

6. 7,8-Diaminononanoate:carbon-dioxide cyclo-ligase (rxn02277_c0), EC 6.3.3.3
   ATP + CO2 + 7-8-Diaminononanoate -> ADP + Phosphate + 3 H+ + Dethiobiotin  (cytosol_0)
   Genes: Lelliottia_amnigena_S30_bc30__testmultiplegenomes.RAST.CDS.826 or Lelliottia_amnigena_S30_bc30__testmultiplegenomes.RAST.CDS.26

7. pimelyl acyl carrier protein methyl ester hydrolase (rxn16573_c0), EC 3.1.1.85
   H2O + O-[S-(6-methoxycarbonylhexanoyl)pantetheine-4'-phosphoryl]-L-serine(1-) residue <-> Methanol + 7-Hydroxy-7-oxoheptanoyl-[acyl-carrier protein]  (cytosol_0)
   Genes: Lelliottia_amnigena_S30_bc30__testmultiplegenomes.RAST.CDS.2509